Organism: Homo sapiens

Components:
- HSPBAP1 (HSPB1-associated protein 1, UniProt Q96EW2)
- ABHD10 (Palmitoyl-protein thioesterase ABHD10, mitochondrial, UniProt Q9NUJ1)

hu.MAP: huMAP3_00151.1
Evidence: machine learning method evidence used in automatic assertion (ECO:0008004)

Complex: Predicted complex ABHD10-HSPBAP1
Complex Portal accession: CPX-10785